Nucleotide excision repair - Parvularcula bermudensis
KEGG pathway pbr03420
Organism: Parvularcula bermudensis (Prokaryotes > Bacteria > Alphaproteobacteria > Parvularcula)
Projected from a reference pathway through KEGG orthologs, so not all of it need apply to this organism.
Only part of this genome's gene assignments is listed here.
Class: Genetic Information Processing > Replication and repair

Genes
PB2503_09139: NAD-dependent DNA ligase [K01972; EC 6.5.1.2]
PB2503_04342: DNA polymerase I [K02335; EC 2.7.7.7]
PB2503_09004: DNA helicase II [K03657; EC 5.6.2.4]
PB2503_00797: transcription-repair coupling factor [K03723; EC 5.6.2.4]
